# Protein modification > glycosylation > N-linked glycosylation > dolichol-phosphate-linked oligosaccharide precursor assembly > flippase (RFT1)

Organism: Eucalyptus grandis
Source: MapMan bin assignment (PLAZA 5.0)

Genes assigned to this bin (1):
- LOC104454409 (protein RFT1 homolog)

Identifier: 18.1.1.4.12
Parent bin: Protein modification > glycosylation > N-linked glycosylation > dolichol-phosphate-linked oligosaccharide precursor assembly
